Organism: Rattus norvegicus (translated from human by orthology)
Evidence: text mining, prediction, high-throughput screens or automatic expansion of pathway diagrams; not curated as such by hand

Text-mined or predicted regulation:
1. Ets1 regulates transcription of [this gene product] [PAZAR, DoRothEA confidence D; PMID 20019798]
2. Transcription factors without a cited paper, each regulates transcription of [this gene product]: Egr1, Fos, Foxa1, Hnf4a, Prdm14, Tfap2c [PAZAR, DoRothEA confidence D]; Esr1 [HOCOMOCO, PAZAR, DoRothEA confidence C]; Terf1 [ReMap, DoRothEA confidence D]

Target: Spata21
Identifier: Q68A65
Protein name: Spermatogenesis-associated protein 21